Heme O biosynthesis in Hansschlegelia quercus

Class: Porphyrin-containing compound metabolism. Proteins placed by automatic annotation (unreviewed entries).

Sub-pathway: heme O from protoheme
Step 1 of 1: heme o synthase (EC 2.5.1.141). Genes: ctaB (EYR15_02240, A0A4Q9GKT4)
  heme b + (2E,6E)-farnesyl diphosphate + H2O = Fe(II)-heme o + diphosphate [RHEA:28070]
